Path2Models BMID000000140783: Benzoxazinoid biosynthesis
Organism: Cupriavidus taiwanensis LMG 19424
1 reaction and 3 genes.
The model assigns no subsystems; reactions are grouped by the KEGG pathway of their KEGG reaction, so a group may be only a fragment of its pathway. Arrows are two-way because the pipeline did not curate directions.

reaction | equation | compartment | EC | gene rule | PMID
(1S,2R)-1-C-(indol-3-yl)glycerol 3-phosphate D-glyceraldehyde-3-phosphate-lyase | indole + D-glyceraldehyde 3-phosphate <-> (1S,2R)-1-C-(indol-3-yl)glycerol 3-phosphate(2-) | intracellular | 4.1.2.8, 4.2.1.20 | trpA [RALTA_A2110] or MetaCyc_GJNE_2103_MONOMER or MetaCyc_GJNE_2105_MONOMER | -

Genes: trpA, MetaCyc_GJNE_2103_MONOMER, MetaCyc_GJNE_2105_MONOMER